Phospholipid metabolism in Siphonobacter curvatus

Class: Lipid metabolism. Proteins placed by automatic annotation (unreviewed entries).

Member: acyl phosphate:glycerol-3-phosphate acyltransferase (EC 2.3.1.275). Genes: plsY (C5O19_13225, A0A2S7ITW5)
  an acyl phosphate + sn-glycerol 3-phosphate = a 1-acyl-sn-glycero-3-phosphate + phosphate [RHEA:34075]
Member: phosphate acyltransferase (EC 2.3.1.274). Genes: plsX (C5O19_17880, A0A2S7IJ56)
  a fatty acyl-[ACP] + phosphate = an acyl phosphate + holo-[ACP] [RHEA:42292]
